Citrate cycle (TCA cycle) - Sanguibacter biliveldensis
KEGG pathway sbil00020
Organism: Sanguibacter biliveldensis (Prokaryotes > Bacteria > Actinomycetota > Sanguibacter)
Genes are placed on KEGG's reference pathway by orthology. The organism may not use every step.
Only part of this genome's gene assignments is listed here.
Class: Metabolism > Carbohydrate metabolism

The citrate cycle (TCA cycle, Krebs cycle) is an important aerobic pathway for the final steps of the oxidation of carbohydrates and fatty acids. The cycle starts with acetyl-CoA, the activated form of acetate, derived from glycolysis and pyruvate oxidation for carbohydrates and from beta oxidation of fatty acids. The two-carbon acetyl group in acetyl-CoA is transferred to the four-carbon compound of oxaloacetate to form the six-carbon compound of citrate. In a series of reactions two carbons in citrate are oxidized to CO2 and the reaction pathway supplies NADH for use in the oxidative phosphorylation and other metabolic processes. The pathway also supplies important precursor metabolites including 2-oxoglutarate. At the end of the cycle the remaining four-carbon part is transformed back to oxaloacetate. According to the genome sequence data, many organisms seem to lack genes for the full cycle, but contain genes for specific segments.

Citrate cycle, second carbon oxidation, 2-oxoglutarate => oxaloacetate (module M00011, complete in this genome)
1. 2-Oxoglutarate + Enzyme N6-(lipoyl)lysine => [Dihydrolipoyllysine-residue succinyltransferase] S-succinyldihydrolipoyllysine. 2-Oxoglutarate + Thiamin diphosphate <=> 3-Carboxy-1-hydroxypropyl-ThPP + CO2 (R00621, EC 1.2.4.2). Catalysed by multifunctional 2-oxoglutarate metabolism enzyme: SANBI_000944. Then: 3-Carboxy-1-hydroxypropyl-ThPP + Enzyme N6-(lipoyl)lysine <=> [Dihydrolipoyllysine-residue succinyltransferase] S-succinyldihydrolipoyllysine + Thiamin diphosphate (R03316, EC 1.2.4.2). Catalysed by multifunctional 2-oxoglutarate metabolism enzyme: SANBI_000944. Alternatively: 2-Oxoglutarate + Enzyme N6-(lipoyl)lysine <=> [Dihydrolipoyllysine-residue succinyltransferase] S-succinyldihydrolipoyllysine + CO2 (R01700, EC 1.2.4.2). Catalysed by multifunctional 2-oxoglutarate metabolism enzyme: SANBI_000944.
2. [Dihydrolipoyllysine-residue succinyltransferase] S-succinyldihydrolipoyllysine <=> Succinyl-CoA + Enzyme N6-(dihydrolipoyl)lysine. Succinyl-CoA + Enzyme N6-(dihydrolipoyl)lysine <=> CoA + [Dihydrolipoyllysine-residue succinyltransferase] S-succinyldihydrolipoyllysine (R02570, EC 2.3.1.61). Catalysed by multifunctional 2-oxoglutarate metabolism enzyme: SANBI_000944.
3. Enzyme N6-(dihydrolipoyl)lysine <=> Enzyme N6-(lipoyl)lysine. Enzyme N6-(dihydrolipoyl)lysine + NAD+ <=> Enzyme N6-(lipoyl)lysine + NADH + H+ (R07618, EC 1.8.1.4). Catalysed by dihydrolipoyl dehydrogenase: lpdA (SANBI_001473).
4. Succinyl-CoA <=> Succinate. ATP + Succinate + CoA <=> ADP + Orthophosphate + Succinyl-CoA (R00405, EC 6.2.1.5). Catalysed by succinyl-CoA synthetase alpha subunit: sucD (SANBI_002786); succinyl-CoA synthetase beta subunit: sucC (SANBI_002787).
5. Succinate <=> Fumarate. Quinone + Succinate <=> Hydroquinone + Fumarate (R02164, EC 1.3.5.1). Catalysed by succinate dehydrogenase flavoprotein subunit: SANBI_000637, SANBI_001812, sdhA (SANBI_002526); succinate dehydrogenase iron-sulfur subunit: SANBI_001813, SANBI_002527.
6. Fumarate <=> (S)-Malate. (S)-Malate <=> Fumarate + H2O (R01082, EC 4.2.1.2). Catalysed by fumarate hydratase, class II: SANBI_002602.
7. (S)-Malate => Oxaloacetate. (S)-Malate + NAD+ <=> Oxaloacetate + NADH + H+ (R00342, EC 1.1.1.37). Catalysed by malate dehydrogenase: SANBI_002778. Alternatively: (S)-Malate + Quinone <=> Oxaloacetate + Hydroquinone (R00361, EC 1.1.5.4). Catalysed by malate dehydrogenase (quinone): SANBI_001272.

Citrate cycle, first carbon oxidation, oxaloacetate => 2-oxoglutarate (module M00010, complete in this genome)
1. Oxaloacetate + Acetyl-CoA <=> Citrate. Citrate + CoA <=> Acetyl-CoA + H2O + Oxaloacetate (R00351, EC 2.3.3.1). Catalysed by citrate synthase: SANBI_002543.
2. Citrate <=> Isocitrate. Citrate <=> cis-Aconitate + H2O (R01325, EC 4.2.1.3). Catalysed by aconitate hydratase A / 2-methylisocitrate dehydratase: SANBI_001549. Then: Isocitrate <=> cis-Aconitate + H2O (R01900, EC 4.2.1.3). Catalysed by aconitate hydratase A / 2-methylisocitrate dehydratase: SANBI_001549. Alternatively: Citrate <=> Isocitrate (R01324, EC 4.2.1.3). Catalysed by aconitate hydratase A / 2-methylisocitrate dehydratase: SANBI_001549.
3. Isocitrate => 2-Oxoglutarate. Isocitrate + NADP+ <=> Oxalosuccinate + NADPH + H+ (R01899, EC 1.1.1.42). Catalysed by isocitrate dehydrogenase: SANBI_003705. Then: Oxalosuccinate <=> 2-Oxoglutarate + CO2 (R00268, EC 1.1.1.42). Catalysed by isocitrate dehydrogenase: SANBI_003705. Alternatively: Isocitrate + NADP+ <=> 2-Oxoglutarate + CO2 + NADPH + H+ (R00267, EC 1.1.1.42). Catalysed by isocitrate dehydrogenase: SANBI_003705.

Pyruvate oxidation, pyruvate => acetyl-CoA (module M00307, complete in this genome)
1. Pyruvate + Thiamin diphosphate => 2-(alpha-Hydroxyethyl)thiamine diphosphate. Pyruvate + Thiamin diphosphate <=> 2-(alpha-Hydroxyethyl)thiamine diphosphate + CO2 (R00014, EC 1.2.4.1). Catalysed by pyruvate dehydrogenase E1 component subunit alpha: pdhA (SANBI_001843); pyruvate dehydrogenase E1 component subunit beta: SANBI_001844; pyruvate dehydrogenase E1 component: aceE (SANBI_001378).
2. 2-(alpha-Hydroxyethyl)thiamine diphosphate + Enzyme N6-(lipoyl)lysine <=> [Dihydrolipoyllysine-residue acetyltransferase] S-acetyldihydrolipoyllysine + Thiamin diphosphate (R03270, EC 1.2.4.1). Catalysed by pyruvate dehydrogenase E1 component subunit alpha: pdhA; pyruvate dehydrogenase E1 component subunit beta: SANBI_001844; pyruvate dehydrogenase E1 component: aceE.
3. [Dihydrolipoyllysine-residue acetyltransferase] S-acetyldihydrolipoyllysine <=> Acetyl-CoA + Enzyme N6-(dihydrolipoyl)lysine. Acetyl-CoA + Enzyme N6-(dihydrolipoyl)lysine <=> CoA + [Dihydrolipoyllysine-residue acetyltransferase] S-acetyldihydrolipoyllysine (R02569, EC 2.3.1.12). Catalysed by pyruvate dehydrogenase E2 component (dihydrolipoyllysine-residue acetyltransferase): sucB (SANBI_001472), SANBI_001845.
* Alternative to steps 1-3: Pyruvate => Acetyl-CoA. Pyruvate + CoA + NAD+ <=> Acetyl-CoA + CO2 + NADH + H+ (R00209, EC 1.2.1.104). Catalysed by pyruvate dehydrogenase E1 component subunit alpha: pdhA; pyruvate dehydrogenase E1 component subunit beta: SANBI_001844; pyruvate dehydrogenase E1 component: aceE; dihydrolipoyl dehydrogenase: lpdA; pyruvate dehydrogenase E2 component (dihydrolipoyllysine-residue acetyltransferase): sucB, SANBI_001845.
4. Enzyme N6-(dihydrolipoyl)lysine <=> Enzyme N6-(lipoyl)lysine. Reaction R07618 (lpdA), as in step 3 of module M00011.

Further reactions
* Pyruvate => Oxaloacetate. ATP + Pyruvate + HCO3- <=> ADP + Orthophosphate + Oxaloacetate (R00344, EC 6.4.1.1). Catalysed by pyruvate carboxylase: SANBI_001776.

Modules complete in this genome
* Citrate cycle, first carbon oxidation, oxaloacetate => 2-oxoglutarate (M00010)
* Citrate cycle, second carbon oxidation, 2-oxoglutarate => oxaloacetate (M00011)
* Pyruvate oxidation, pyruvate => acetyl-CoA (M00307)
